Coenzyme metabolism > iron-sulfur cluster assembly machinery > mitochondrial ISC system
Amborella trichopoda, MapMan bin assignment (PLAZA 5.0)

Identifier: 7.11.2
Parent bin: Coenzyme metabolism > iron-sulfur cluster assembly machinery
Child terms with annotated genes: Coenzyme metabolism > iron-sulfur cluster assembly machinery > mitochondrial ISC system > assembly phase (8); Coenzyme metabolism > iron-sulfur cluster assembly machinery > mitochondrial ISC system > transfer phase (7); Coenzyme metabolism > iron-sulfur cluster assembly machinery > mitochondrial ISC system > export machinery (1)

Coenzyme metabolism > iron-sulfur cluster assembly machinery > mitochondrial ISC system > assembly phase (8):
- ATR0064G063
- ATR0315G096
- ATR0594G147
- ATR0602G096
- ATR0730G117
- ATR0996G004
- ATR1120G045
- ATR1132G123

Coenzyme metabolism > iron-sulfur cluster assembly machinery > mitochondrial ISC system > transfer phase (7):
- ATR0820G097
- ATR0665G343
- ATR0605G346
- ATR0800G178
- ATR0789G023
- ATR0697G265
- ATR0757G012

Coenzyme metabolism > iron-sulfur cluster assembly machinery > mitochondrial ISC system > export machinery (1):
ATR1127G155
